Complex: Predicted complex RARG-RXRB
Organism: Homo sapiens
Complex Portal accession: CPX-21354

Components:
1. RARG (Retinoic acid receptor gamma, UniProt P13631)
2. RXRB (Retinoic acid receptor RXR-beta, UniProt P28702)

hu.MAP: huMAP3_04754.1
Evidence: machine learning method evidence used in automatic assertion (ECO:0008004)